Organism: Lonicera japonica
Source: MapMan bin assignment (PLAZA 5.0)

Genes assigned to this bin (1):
- Lj2C1237G9

MapMan bin: RNA biosynthesis > organelle machinery > RNA polymerase activities > plastid-encoded RNA polymerase (PEP) complex > core components > core component RpoB
Identifier: 15.6.1.2.1.2
Parent bin: RNA biosynthesis > organelle machinery > RNA polymerase activities > plastid-encoded RNA polymerase (PEP) complex > core components
